# SNARE interactions in vesicular transport - Solenopsis invicta (red fire ant)
KEGG pathway soc04130
Organism: Solenopsis invicta (red fire ant) (Eukaryotes > Animals > Insects > Hymenoptera)
Derived from the reference map by orthology, which does not show that the pathway is active here.
Class: Genetic Information Processing > Folding, sorting and degradation

[Interactions and regulation (reference wiring, genes placed by orthology)]
* nSyb/Syb activates 105195537 [STX1A]/105203548 [STX1A].
* 105208280 [VAMP4] activates 105195537 [STX1A]/105203548 [STX1A].
* 105208280 [VAMP4] activates the complex of Syx16 + Vti1a/Vti1b.
* Ykt6 activates the complex of Vti1a/Vti1b + Syx8 + Syx7.
* Bet1 activates the complex of Sec22 + Membrin + Syx5.
* Sec22 activates the complex of Sec20 + 105192937 [USE1]/105206875 [USE1] + Syx18.

[Genes]
* 105195537: syntaxin-1A [K04560]
* 105203548: syntaxin-1A isoform X1 [K04560]
* Syx7 (105199407): syntaxin-7 [K08488]
* Syx16 (105199983): syntaxin-16 [K08489]
* Syx5 (105200763): syntaxin-5 [K08490]
* Syx17 (105201879): syntaxin-17 [K08491]
* Syx18 (105202241): syntaxin-18 [K08492]
* Vti1a (105205729): vesicle transport through interaction with t-SNAREs homolog 1A [K08493]
* Vti1b (105207381): vesicle transport through interaction with t-SNAREs homolog 1B [K08493]
* Gos28 (105195446): Golgi SNAP receptor complex member 1 isoform X2 [K08495]
* Membrin (105201753): Golgi SNAP receptor complex member 2 [K08496]
* Sec20 (105197065): vesicle transport protein SEC20 [K08497]
* Syx8 (105197952): syntaxin-8 [K08501]
* Bet1 (105204658): BET1 homolog [K08504]
* 105192937: vesicle transport protein USE1 isoform X2 [K08507]
* 105206875: vesicle transport protein USE1-like isoform X1 [K08507]
* 105194862: synaptosomal-associated protein 29-like [K08509]
* Snap29 (105198261): synaptosomal-associated protein 29 [K08509]
* 105199517: synaptosomal-associated protein 29 [K08509]
* nSyb (105207443): vesicle-associated membrane protein 2 isoform X1 [K13504]
* Syb (105207445): synaptobrevin-1 [K13504]
* 105208280: synaptobrevin homolog 2 isoform X3 [K08513]
* Vamp7 (105201022): vesicle-associated membrane protein 7 [K08515]
* Ykt6 (105195036): synaptobrevin homolog YKT6 [K08516]
* Sec22 (105204447): vesicle-trafficking protein SEC22b [K08517]
